One subsystem of Path2Models BMID000000142304, a genome-scale metabolic model of Thielavia terrestris (strain ATCC 38088 / NRRL 8126): 1 reaction and 1 gene.
The model assigns no subsystems; reactions are grouped by the KEGG pathway of their KEGG reaction, so a group may be only a fragment of its pathway. Arrows are two-way because the pipeline did not curate directions.

reaction | equation | compartment | EC | gene rule | PMID
farnesyl-diphosphate:farnesyl-diphosphate farnesyltransferase | 2 Farnesyl diphosphate <-> diphosphate(3-) + presqualene diphosphate | intracellular | 2.5.1.-, 2.5.1.103, 2.5.1.21, 2.5.1.96 | THITE_76823 | -

Subsystem: Carotenoid biosynthesis